IMP biosynthesis via de novo pathway in Clostridium acidisoli DSM 12555

Class: Purine metabolism. Proteins placed by automatic annotation (unreviewed entries).

Sub-pathway: IMP from 5-formamido-1-(5-phospho-D-ribosyl)imidazole-4-carboxamide
Step 1 of 1: IMP cyclohydrolase (EC 3.5.4.10); phosphoribosylaminoimidazolecarboxamide formyltransferase (EC 2.1.2.3). Genes: purH (SAMN02745134_00851, A0A1W1X7J2)
  IMP + H2O = 5-formamido-1-(5-phospho-D-ribosyl)imidazole-4-carboxamide [RHEA:18445]
  (6R)-10-formyltetrahydrofolate + 5-amino-1-(5-phospho-beta-D-ribosyl)imidazole-4-carboxamide = 5-formamido-1-(5-phospho-D-ribosyl)imidazole-4-carboxamide + (6S)-5,6,7,8-tetrahydrofolate [RHEA:22192]

Sub-pathway: N(1)-(5-phospho-D-ribosyl)glycinamide from 5-phospho-alpha-D-ribose 1-diphosphate
Step 1 of 2: amidophosphoribosyltransferase (EC 2.4.2.14). Genes: purF (SAMN02745134_00854, A0A1W1X6L6)
  5-phospho-beta-D-ribosylamine + L-glutamate + diphosphate = 5-phospho-alpha-D-ribose 1-diphosphate + L-glutamine + H2O [RHEA:14905]
Step 2 of 2: phosphoribosylamine--glycine ligase (EC 6.3.4.13). Genes: purD (SAMN02745134_00850, A0A1W1X6X8)
  5-phospho-beta-D-ribosylamine + glycine + ATP = N(1)-(5-phospho-beta-D-ribosyl)glycinamide + ADP + phosphate + H(+) [RHEA:17453]

Sub-pathway: N(2)-formyl-N(1)-(5-phospho-D-ribosyl)glycinamide from N(1)-(5-phospho-D-ribosyl)glycinamide (10-formyl THF route)
Step 1 of 1: phosphoribosylglycinamide formyltransferase 1 (EC 2.1.2.2). Genes: purN (SAMN02745134_00852, A0A1W1X6C9)
  N(1)-(5-phospho-beta-D-ribosyl)glycinamide + (6R)-10-formyltetrahydrofolate = N(2)-formyl-N(1)-(5-phospho-beta-D-ribosyl)glycinamide + (6S)-5,6,7,8-tetrahydrofolate + H(+) [RHEA:15053]

Sub-pathway: 5-amino-1-(5-phospho-D-ribosyl)imidazole from N(2)-formyl-N(1)-(5-phospho-D-ribosyl)glycinamide
Step 2 of 2: phosphoribosylformylglycinamidine cyclo-ligase (EC 6.3.3.1). Genes: purM (SAMN02745134_00853, A0A1W1X6P2)
  2-formamido-N(1)-(5-O-phospho-beta-D-ribosyl)acetamidine + ATP = 5-amino-1-(5-phospho-beta-D-ribosyl)imidazole + ADP + phosphate + H(+) [RHEA:23032]

Sub-pathway: 5-amino-1-(5-phospho-D-ribosyl)imidazole-4-carboxylate from 5-amino-1-(5-phospho-D-ribosyl)imidazole (N5-CAIR route)
Step 2 of 2: 5-(carboxyamino)imidazole ribonucleotide mutase (EC 5.4.99.18). Genes: purE (SAMN02745134_00856, A0A1W1X6B5)
  5-carboxyamino-1-(5-phospho-D-ribosyl)imidazole + H(+) = 5-amino-1-(5-phospho-D-ribosyl)imidazole-4-carboxylate [RHEA:13193]

Sub-pathway: 5-amino-1-(5-phospho-D-ribosyl)imidazole-4-carboxamide from 5-amino-1-(5-phospho-D-ribosyl)imidazole-4-carboxylate
Step 1 of 2: phosphoribosylaminoimidazolesuccinocarboxamide synthase (EC 6.3.2.6). Genes: purC (SAMN02745134_00855, A0A1W1X6E4)
  5-amino-1-(5-phospho-D-ribosyl)imidazole-4-carboxylate + L-aspartate + ATP = (2S)-2-[5-amino-1-(5-phospho-beta-D-ribosyl)imidazole-4-carboxamido]succinate + ADP + phosphate + 2 H(+) [RHEA:22628]
Step 2 of 2: adenylosuccinate lyase (EC 4.3.2.2). Genes: SAMN02745134_01436 (A0A1W1XDM2)
  N(6)-(1,2-dicarboxyethyl)-AMP = fumarate + AMP [RHEA:16853]
  (2S)-2-[5-amino-1-(5-phospho-beta-D-ribosyl)imidazole-4-carboxamido]succinate = 5-amino-1-(5-phospho-beta-D-ribosyl)imidazole-4-carboxamide + fumarate [RHEA:23920]
